Organism: Shimwellia blattae DSM 4481 = NBRC 105725. Proteins placed by automatic annotation (unreviewed entries).

Sub-pathway: (R)-pantoate from 3-methyl-2-oxobutanoate
Step 1 of 2: 3-methyl-2-oxobutanoate hydroxymethyltransferase (EC 2.1.2.11). Genes: panB (EBL_c32210, I2BCN0)
  (6R)-5,10-methylene-5,6,7,8-tetrahydrofolate + 3-methyl-2-oxobutanoate + H2O = 2-dehydropantoate + (6S)-5,6,7,8-tetrahydrofolate [RHEA:11824]
Step 2 of 2: 2-dehydropantoate 2-reductase (EC 1.1.1.169). Genes: apbA (EBL_c28980, I2BBR4)
  (R)-pantoate + NADP(+) = 2-dehydropantoate + NADPH + H(+) [RHEA:16233]

Sub-pathway: beta-alanine from L-aspartate
Step 1 of 1: aspartate 1-decarboxylase (EC 4.1.1.11). Genes: panD (EBL_c32230, I2BCN2)
  L-aspartate + H(+) = beta-alanine + CO2 [RHEA:19497]

Sub-pathway: (R)-pantothenate from (R)-pantoate and beta-alanine
Step 1 of 1: pantoate--beta-alanine ligase (AMP-forming) (EC 6.3.2.1). Genes: panC (EBL_c32220, I2BCN1)
  (R)-pantoate + beta-alanine + ATP = (R)-pantothenate + AMP + diphosphate + H(+) [RHEA:10912]

Pathway: (R)-pantothenate biosynthesis (cofactor biosynthesis) in Shimwellia blattae DSM 4481 = NBRC 105725.
